Gluconeogenesis in Homoserinibacter YIM 151385

Genome GCF_027912415.1 (Actinomycetota); 2 of 6 orthologous groups present.

- PckG, Phosphoenolpyruvate carboxykinase, GTP-dependent (COG1274; EC 4.1.1.32): OF852_RS01395 (WP_271120030.1, 629 aa)
- SuhB, Archaeal fructose-1,6-bisphosphatase (COG0483; EC 3.1.3.11): OF852_RS01160 (WP_271119984.1, 262 aa), OF852_RS08565 (WP_271118748.1, 270 aa)
Not found in this genome: PpsA (COG0574), PckA (COG1866), Fbp (COG0158), FbpC (COG3855)
